Methylamine degradation in Pedobacter nutrimenti

Class: One-carbon metabolism. Proteins placed by automatic annotation (unreviewed entries).

Other members. Genes: B0O44_10118 (A0A318UMA4), B0O44_10119 (A0A318UN92)
